Organism: Flavobacterium araucananum. Proteins placed by automatic annotation (unreviewed entries).

Sub-pathway: 7,8-diaminononanoate from 8-amino-7-oxononanoate (SAM route)
Step 1 of 1: adenosylmethionine--8-amino-7-oxononanoate transaminase (EC 2.6.1.62). Genes: bioA (B0A64_20345, A0A227NRD8)
  (8S)-8-amino-7-oxononanoate + S-adenosyl-L-methionine = S-adenosyl-4-methylsulfanyl-2-oxobutanoate + (7R,8S)-7,8-diammoniononanoate [RHEA:16861]

Sub-pathway: biotin from 7,8-diaminononanoate
Step 1 of 2: dethiobiotin synthase (EC 6.3.3.3). Genes: bioD (B0A64_20340, A0A227NTR6)
  (7R,8S)-7,8-diammoniononanoate + CO2 + ATP = (4R,5S)-dethiobiotin + ADP + phosphate + 3 H(+) [RHEA:15805]
  (7R,8S)-8-amino-7-(carboxyamino)nonanoate + ATP = (4R,5S)-dethiobiotin + ADP + phosphate + H(+) [RHEA:63684]
Step 2 of 2: biotin synthase (EC 2.8.1.6). Genes: bioB (B0A64_07515, A0A227PDX8)
  (4R,5S)-dethiobiotin + (sulfur carrier)-SH + 2 reduced [2Fe-2S]-[ferredoxin] + 2 S-adenosyl-L-methionine = (sulfur carrier)-H + biotin + 2 5'-deoxyadenosine + 2 L-methionine + 2 oxidized [2Fe-2S]-[ferredoxin] [RHEA:22060]

Pathway: biotin biosynthesis (cofactor biosynthesis) in Flavobacterium araucananum.
